# DNA damage response > homologous recombination repair (HR) > BRCC DNA-damage response complex > component NBA1

Organism: Oryza sativa ssp. indica
Source: MapMan bin assignment (PLAZA 5.0)

Genes assigned to this bin (1):
- OsR498G0611633000.01

Identifier: 14.3.2.5
Parent bin: DNA damage response > homologous recombination repair (HR) > BRCC DNA-damage response complex
